Valine, leucine, and isoleucine metabolism in Bacillus circulans NBRC 13626
Subsystem of EMBL GEMs Bacillus circulans NBRC 13626, a genome-scale metabolic model of Bacillus circulans NBRC 13626. It holds 17 reactions and 13 genes.
The model file names no subsystems; reactions are grouped by the subsystem or pathway that their identifiers have in BiGG, VMH, KEGG or MetaCyc, so a group may be only a fragment of its pathway.

reaction | equation | compartment | EC | gene rule | PMID
3HBCOAHL: 3-hydroxyisobutyryl-CoA hydrolase | H2O + (S)-3-Hydroxyisobutyryl-CoA -> Coenzyme A + H+ + 3-Hydroxy-2-methylpropanoate | cytosol | 3.1.2.4 | - | -
ACLS: Acetolactate synthase | H+ + 2 Pyruvate -> (S)-2-Acetolactate + CO2 | cytosol | 2.2.1.6 | ilvN and ilvB | -
KARA1: Ketol-acid reductoisomerase (2,3-dihydroxy-3-methylbutanoate) | (R)-2,3-Dihydroxy-3-methylbutanoate + Nicotinamide adenine dinucleotide phosphate <-> (S)-2-Acetolactate + H+ + Nicotinamide adenine dinucleotide phosphate - reduced | cytosol | 1.1.1.86 | ilvC | -
ACOADH2: Acyl CoA dehydrogenase  isobutyryl CoA | O2 + 2 Isobutyryl-CoA -> 2 H2O + 2 2-Methylprop-2-enoyl-CoA | cytosol | 1.3.99.2 | FOC77_RS20110 or WP_082810050.1 | -
DHAD1: Dihydroxy-acid dehydratase (2,3-dihydroxy-3-methylbutanoate) | (R)-2,3-Dihydroxy-3-methylbutanoate -> 3-Methyl-2-oxobutanoate + H2O | cytosol | 4.2.1.9 | FOC77_RS08900 or ilvD | -
IPPS: 2-isopropylmalate synthase | 3-Methyl-2-oxobutanoate + Acetyl-CoA + H2O -> 3-Carboxy-3-hydroxy-4-methylpentanoate + Coenzyme A + H+ | cytosol | 2.3.3.13 | FOC77_RS18520 | -
IPPMIb: 2-isopropylmalate hydratase | 2-Isopropylmaleate + H2O <-> 3-Carboxy-3-hydroxy-4-methylpentanoate | cytosol | 4.2.1.33 | leuD and leuC | -
VALTA: Valine transaminase | 2-Oxoglutarate + L-Valine <-> 3-Methyl-2-oxobutanoate + L-Glutamate | cytosol | 2.6.1.6 | FOC77_RS13255 | -
ILETA: Isoleucine transaminase | 2-Oxoglutarate + L-Isoleucine <-> (S)-3-Methyl-2-oxopentanoate + L-Glutamate | cytosol | 2.6.1.42 | FOC77_RS13255 | -
LEUTA: Leucine transaminase | 2-Oxoglutarate + L-Leucine <-> 4-Methyl-2-oxopentanoate + L-Glutamate | cytosol | 2.6.1.67 | FOC77_RS13255 | -
IPMD: 3-isopropylmalate dehydrogenase | 3-Carboxy-2-hydroxy-4-methylpentanoate + Nicotinamide adenine dinucleotide -> 3-Carboxy-4-methyl-2-oxopentanoate + H+ + Nicotinamide adenine dinucleotide - reduced | cytosol | 1.1.1.85 | leuB | -
OMCDC: 2-Oxo-4-methyl-3-carboxypentanoate decarboxylation | 3-Carboxy-4-methyl-2-oxopentanoate + H+ -> 4-Methyl-2-oxopentanoate + CO2 | cytosol | 1.1.1.85 | none (spontaneous) | -
IPPMIa: 3-isopropylmalate dehydratase | 3-Carboxy-2-hydroxy-4-methylpentanoate <-> 2-Isopropylmaleate + H2O | cytosol | 4.2.1.33 | leuD and leuC | -
THRD_L: L-threonine deaminase | L-Threonine -> 2-Oxobutanoate + Ammonium | cytosol | 4.3.1.19 | ilvA | -
ACHBS: 2-aceto-2-hydroxybutanoate synthase | 2-Oxobutanoate + H+ + Pyruvate -> (S)-2-Aceto-2-hydroxybutanoate + CO2 | cytosol | 2.2.1.6 | ilvN and ilvB | -
KARA2: Ketol-acid reductoisomerase (2-Acetolactate) | (S)-2-Aceto-2-hydroxybutanoate + H+ + Nicotinamide adenine dinucleotide phosphate - reduced <-> (R)-2,3-Dihydroxy-3-methylpentanoate + Nicotinamide adenine dinucleotide phosphate | cytosol | 1.1.1.86 | ilvC | -
DHAD2: Dihydroxy-acid dehydratase (2,3-dihydroxy-3-methylpentanoate) | (R)-2,3-Dihydroxy-3-methylpentanoate -> (S)-3-Methyl-2-oxopentanoate + H2O | cytosol | 4.2.1.9 | FOC77_RS08900 or ilvD | -

Genes: ilvN, ilvB, FOC77_RS20110, WP_082810050.1, FOC77_RS08900, ilvD, FOC77_RS13255, leuB, leuD, leuC, FOC77_RS18520, ilvC, ilvA